One subsystem of EMBL GEMs Aurantimonas manganoxydans SI85 9A1, a genome-scale metabolic model of Aurantimonas manganoxydans SI85 9A1: 3 reactions and 3 genes.
The model file names no subsystems; reactions are grouped by the subsystem or pathway that their identifiers have in BiGG, VMH, KEGG or MetaCyc, so a group may be only a fragment of its pathway.

1. Glycolate dehydrogenase (NAD), EC 1.1.1.79
   Glyoxylate + H+ + NADH → Glycolate + NAD+  (cytosol)
   Genes: WP_009208102.1 or WP_009208454.1 or WP_009209225.1

2. Glycolate dehydrogenase (NADP), EC 1.1.1.79
   Glyoxylate + H+ + NADPH → Glycolate + NADP+  (cytosol)
   Genes: WP_009208102.1 or WP_009208454.1

3. OXACOAL, EC 6.2.1.8
   ATP + CoA + Oxalate → AMP + Oxalyl-CoA + Diphosphate  (cytosol)

Genes: WP_009208102.1, WP_009208454.1, WP_009209225.1

Subsystem: Glyoxylate Metabolism